Organism: Marinobacter oulmenensis. Proteins placed by automatic annotation (unreviewed entries).

Sub-pathway: L-glutamate and succinate from L-arginine
Step 2 of 5: N-succinylarginine dihydrolase (EC 3.5.3.23). Genes: astB (HNR38_000404, A0A840UFK0)
  N(2)-succinyl-L-arginine + 2 H2O + 2 H(+) = N(2)-succinyl-L-ornithine + 2 NH4(+) + CO2 [RHEA:19533]
Step 4 of 5: succinylglutamate-semialdehyde dehydrogenase (EC 1.2.1.71). Genes: astD (HNR38_000403, A0A840UBS7)
  N-succinyl-L-glutamate 5-semialdehyde + NAD(+) + H2O = N-succinyl-L-glutamate + NADH + 2 H(+) [RHEA:10812]
Step 5 of 5: succinylglutamate desuccinylase (EC 3.5.1.96). Genes: astE (HNR38_000408, A0A840U9W8)
  N-succinyl-L-glutamate + H2O = L-glutamate + succinate [RHEA:15169]

Pathway: L-arginine degradation via AST pathway (amino-acid degradation) in Marinobacter oulmenensis.
